Pathway: Bacterial secretion system - Finegoldia magna
KEGG pathway fma03070
Organism: Finegoldia magna (Prokaryotes > Bacteria > other Bacillota > Finegoldia)
Genes are placed on KEGG's reference pathway by orthology. The organism may not use every step.
Class: Environmental Information Processing > Membrane transport

Gram-negative bacteria secrete a wide range of proteins whose functions include biogenesis of organelles, such as pilli and flagella, nutrient acquisition, virulence, and efflux of drugs and other toxins. Six distinct secretion systems have been shown to mediate protein export through the inner and outer membranes of Gram-negative bacteria. These pathways are highly conserved throughout the Gram-negative bacterial species. In Gram-positive bacteria, secreted proteins are commonly translocated across the single membrane by the Sec pathway or the two-arginine (Tat) pathway.

## Genes
- FMG_0537: preprotein translocase SecE subunit [K03073]
- FMG_0681: conserved hypothetical protein [K03075]
- FMG_0175: preprotein translocase subunit [K03076]
- FMG_0812: conserved hypothetical protein [K03210]
- FMG_1626: putative membrane protein [K03217]
- FMG_1531: preprotein translocase subunit [K03070; EC 7.4.2.8]
- FMG_0845: signal recognition particle protein [K03110]
- FMG_0525: signal recognition particle [K03106; EC 3.6.5.4]
